Organism: Rattus norvegicus (translated from human by orthology)

Regulation collected from pathway and interaction resources:
1. Binding partners, no direction known: Des [HINT, HPRD, Lit-BM-17; PMID 11694502, 33961781]; Gfap [HINT, IntAct; PMID 33961781, 32814053]; Nefl [HINT, IntAct; PMID 33961781, 32814053]; Vim [HINT, IntAct; PMID 33961781, 35271311, 32814053]

Target: Sync
Identifier: A0A8I6ADE8